Pathway: Protein export - Marinobacter salarius
KEGG pathway msr03060
Organism: Marinobacter salarius (Prokaryotes > Bacteria > other Gammaproteobacteria > Marinobacter)
Projected from a reference pathway through KEGG orthologs, so not all of it need apply to this organism.
Class: Genetic Information Processing > Folding, sorting and degradation

Genes:
secY (AU15_19165): preprotein translocase subunit SecY [K03076]
AU15_21270: preprotein translocase subunit SecE [K03073]
secF (AU15_06905): preprotein translocase subunit SecF [K03074]
AU15_06895: preprotein translocase subunit YidC [K03210]
secA (AU15_08345): preprotein translocase subunit SecA [K03070; EC 7.4.2.8]
AU15_11675: preprotein translocase subunit SecB [K03071]
AU15_09025: signal recognition particle protein Srp54 [K03106; EC 3.6.5.4]
AU15_02745: preprotein translocase subunit TatA [K03116]
AU15_02740: preprotein translocase subunit TatB [K03117]
AU15_02735: twin-arginine protein translocation system subunit TatC [K03118]
AU15_09805: peptidase S26 [K03100; EC 3.4.21.89]
AU15_18035: signal peptidase [K03101; EC 3.4.23.36]
AU15_14200: peptidase A8 [K03101; EC 3.4.23.36]
